Organism: Marinimicrobium koreense. Proteins placed by automatic annotation (unreviewed entries).

Sub-pathway: precorrin-2 from uroporphyrinogen III
Step 1 of 1: uroporphyrinogen-III C-methyltransferase (EC 2.1.1.107); precorrin-2 dehydrogenase (EC 1.3.1.76); sirohydrochlorin ferrochelatase (EC 4.99.1.4). Genes: cysG (EDC38_1053, A0A3N1NZN3)
  uroporphyrinogen III + 2 S-adenosyl-L-methionine = precorrin-2 + 2 S-adenosyl-L-homocysteine + H(+) [RHEA:32459]
  precorrin-2 + NAD(+) = sirohydrochlorin + NADH + 2 H(+) [RHEA:15613]
  siroheme + 2 H(+) = sirohydrochlorin + Fe(2+) [RHEA:24360]

Not placed at a step:
Other members. Genes: EDC38_2911 (A0A3N1NRB7)

Pathway: siroheme biosynthesis (porphyrin-containing compound metabolism) in Marinimicrobium koreense.
